One subsystem of AGORA2 Ochrobactrum intermedium LMG 3301, a genome-scale metabolic model of Ochrobactrum intermedium LMG 3301, version 2.01: 12 reactions and 14 genes.
Reactions are grouped by the subsystem they have in other AGORA2 strains.

1. 1-pyrroline-5-carboxylate dehydrogenase, EC 1.5.1.12
   1-Pyrroline-5-carboxylate + 2 H2O + NAD+ → L-glutamate + H+ + NADH  (cytoplasm)
   Genes: g.2725.peg.2527
   MetaNetX MNXR69619

2. 4-aminobutyrate transaminase, EC 2.6.1.19
   4-Aminobutanoate + 2-Oxoglutarate ⇌ L-glutamate + Succinic semialdehyde  (cytoplasm)
   Genes: g.2725.peg.2376
   MetaNetX MNXR30569

3. L-Alanine Transaminase, EC 2.6.1.2
   2-Oxoglutarate + L-alanine ⇌ L-glutamate + Pyruvate  (cytoplasm)
   Rhea 19456; KEGG R00258; MetaNetX MNXR95698

4. Glutamine Synthetase, EC 6.3.1.2
   ATP + L-glutamate + Ammonium → ADP + L-glutamine + H+ + phosphate  (cytoplasm)
   Genes: 641118.3.peg.1257
   Rhea 16172; KEGG R00253; MetaNetX MNXR100024

5. glutaminase, EC 1.4.1.13, 1.4.7.1, 3.5.1.2, 3.5.1.38, 4.3.3.6, 6.3.4.2, 6.3.5.2, 6.3.5.4, 6.3.5.5
   L-glutamine + H2O → L-glutamate + Ammonium  (cytoplasm)
   Genes: g.2725.peg.639
   Rhea 15892; KEGG R00256; MetaNetX MNXR100030

6. glutamate dehydrogenase (NAD), EC 1.4.1.4
   L-glutamate + H2O + NAD+ → 2-Oxoglutarate + H+ + NADH + Ammonium  (cytoplasm)
   Genes: 641118.3.peg.2214
   MetaNetX MNXR82979

7. D-alanine transaminase, EC 2.6.1.21
   2-Oxoglutarate + D-alanine ⇌ D-Glutamate + Pyruvate  (cytoplasm)
   Genes: g.2725.peg.672 or g.2725.peg.2391
   MetaNetX MNXR629

8. glutamate racemase, EC 5.1.1.3
   D-Glutamate ⇌ L-glutamate  (cytoplasm)
   Genes: 641118.3.peg.1349 or 641118.3.peg.2476
   MetaNetX MNXR31606

9. glutamate dehydrogenase (NADP), EC 1.4.1.4
   L-glutamate + H2O + NADP+ ⇌ 2-Oxoglutarate + H+ + NADPH + Ammonium  (cytoplasm)
   Genes: 641118.3.peg.255
   MetaNetX MNXR82980

10. L-Glutamate:NADP+ oxidoreductase (transaminating), EC 1.4.1.13
   2 L-glutamate + NADP+ ⇌ 2-Oxoglutarate + L-glutamine + H+ + NADPH  (cytoplasm)
   Genes: g.2725.peg.3072 and g.2725.peg.3303
   MetaNetX MNXR31609

11. glutamate synthase (NADPH), EC 1.4.1.13
   2-Oxoglutarate + L-glutamine + H+ + NADPH → 2 L-glutamate + NADP+  (cytoplasm)
   Genes: 641118.3.peg.3859 or 641118.3.peg.3860

12. 1-pyrroline-5-carboxylate dehydrogenase, EC 1.5.1.12
   L-Glutamate 5-semialdehyde + H2O + NAD+ → L-glutamate + 2 H+ + NADH  (cytoplasm)
   Genes: g.2725.peg.2527
   MetaNetX MNXR32297

Subsystem: Glutamate metabolism